KDO(2)-lipid A biosynthesis in Buchnera aphidicola (Schlechtendalia chinensis)

Class: Glycolipid biosynthesis. Proteins placed by automatic annotation (unreviewed entries).

Other members. Genes: acpP (XW81_01620, A0A172WDN9)
